Organism: Syntrophomonas wolfei sub wolfei Goettingen G311, genome GCF_000014725.1 (Clostridia); 1 of 2 orthologous groups of one pathway present.

- AsnB, Asparagine synthetase B (glutamine-hydrolyzing) (COG0367; EC 6.3.5.4): SWOL_RS03600 (WP_011640141.1, 626 aa)
  L-aspartate + L-glutamine + ATP + H2O = L-asparagine + L-glutamate + AMP + diphosphate + H(+)
Not found in this genome: AsnA (COG2502)

Pathway or system: Asparagine biosynthesis.
